Purine biosynthesis in Neobacillus drentensis JC05

Genome GCF_021560175.1 (Bacilli); 18 of 20 orthologous groups present.

- PurF, Glutamine phosphoribosylpyrophosphate amidotransferase (COG0034; EC 2.4.2.14): L1999_RS02205 (WP_235742032.1, 467 aa)
  5-phospho-beta-D-ribosylamine + L-glutamate + diphosphate = 5-phospho-alpha-D-ribose 1-diphosphate + L-glutamine + H2O
- PurD, Phosphoribosylamine-glycine ligase (COG0151; EC 6.3.4.13): L1999_RS02225 (WP_235742036.1, 423 aa)
  5-phospho-beta-D-ribosylamine + glycine + ATP = N(1)-(5-phospho-beta-D-ribosyl)glycinamide + ADP + phosphate + H(+)
- PurN, Folate-dependent phosphoribosylglycinamide formyltransferase (COG0299; EC 2.1.2.2): L1999_RS02215 (WP_235742034.1, 200 aa)
  N(1)-(5-phospho-beta-D-ribosyl)glycinamide + (6R)-10-formyltetrahydrofolate = N(2)-formyl-N(1)-(5-phospho-beta-D-ribosyl)glycinamide + (6S)-5,6,7,8-tetrahydrofolate + H(+)
- PurT, Formate-dependent phosphoribosylglycinamide formyltransferase (COG0027; EC 2.1.2.-): L1999_RS12760 (WP_235743883.1, 389 aa)
- PurU, Formyltetrahydrofolate hydrolase (COG0788; EC 3.5.1.10): L1999_RS16870 (WP_235739609.1, 299 aa), L1999_RS17665 (WP_235739752.1, 289 aa)
  (6R)-10-formyltetrahydrofolate + H2O = (6S)-5,6,7,8-tetrahydrofolate + formate + H(+)
- PurL1, Phosphoribosylformylglycinamidine (FGAM) synthase, synthetase domain (COG0046; EC 6.3.5.3): L1999_RS02200 (WP_235742031.1, 738 aa)
  N(2)-formyl-N(1)-(5-phospho-beta-D-ribosyl)glycinamide + L-glutamine + ATP + H2O = 2-formamido-N(1)-(5-O-phospho-beta-D-ribosyl)acetamidine + L-glutamate + ADP + phosphate + H(+)
- PurL2, Phosphoribosylformylglycinamidine (FGAM) synthase, glutamine amidotransferase domain (COG0047; EC 6.3.5.3): L1999_RS02195 (WP_235742030.1, 227 aa)
  N(2)-formyl-N(1)-(5-phospho-beta-D-ribosyl)glycinamide + L-glutamine + ATP + H2O = 2-formamido-N(1)-(5-O-phospho-beta-D-ribosyl)acetamidine + L-glutamate + ADP + phosphate + H(+)
- PurS, Phosphoribosylformylglycinamidine (FGAM) synthase, PurS subunit (COG1828; EC 6.3.5.3): L1999_RS02190 (WP_235742029.1, 84 aa)
  N(2)-formyl-N(1)-(5-phospho-beta-D-ribosyl)glycinamide + L-glutamine + ATP + H2O = 2-formamido-N(1)-(5-O-phospho-beta-D-ribosyl)acetamidine + L-glutamate + ADP + phosphate + H(+)
- PurM, Phosphoribosylaminoimidazole (AIR) synthetase (COG0150; EC 6.3.3.1): L1999_RS02210 (WP_235742033.1, 344 aa)
  2-formamido-N(1)-(5-O-phospho-beta-D-ribosyl)acetamidine + ATP = 5-amino-1-(5-phospho-beta-D-ribosyl)imidazole + ADP + phosphate + H(+)
- PurK, Phosphoribosylaminoimidazole carboxylase (NCAIR synthetase) (COG0026; EC 6.3.4.18): L1999_RS02175 (WP_235744214.1, 382 aa)
  5-amino-1-(5-phospho-beta-D-ribosyl)imidazole + hydrogencarbonate + ATP = 5-carboxyamino-1-(5-phospho-D-ribosyl)imidazole + ADP + phosphate + 2 H(+)
- PurE, Phosphoribosylcarboxyaminoimidazole (NCAIR) mutase (COG0041; EC 5.4.99.18): L1999_RS02170 (WP_235742027.1, 162 aa)
  5-carboxyamino-1-(5-phospho-D-ribosyl)imidazole + H(+) = 5-amino-1-(5-phospho-D-ribosyl)imidazole-4-carboxylate
- PurC, Phosphoribosylaminoimidazole-succinocarboxamide (SAICAR) synthase (COG0152; EC 6.3.2.6): L1999_RS02185 (WP_275677355.1, 237 aa)
  5-amino-1-(5-phospho-D-ribosyl)imidazole-4-carboxylate + L-aspartate + ATP = (2S)-2-[5-amino-1-(5-phospho-beta-D-ribosyl)imidazole-4-carboxamido]succinate + ADP + phosphate + 2 H(+)
- PurB, Adenylosuccinate lyase (COG0015; EC 4.3.2.2): L1999_RS02180 (WP_235742028.1, 432 aa)
  (1) N(6)-(1,2-dicarboxyethyl)-AMP = fumarate + AMP. (2) (2S)-2-[5-amino-1-(5-phospho-beta-D-ribosyl)imidazole-4-carboxamido]succinate = 5-amino-1-(5-phospho-beta-D-ribosyl)imidazole-4-carboxamide + fumarate
- PurH, Phosphoribosylaminoimidazolecarboxamide formyltransferase (AICAR transformylase) (COG0138; EC 2.1.2.3): L1999_RS02220 (WP_235742035.1, 512 aa)
  (6R)-10-formyltetrahydrofolate + 5-amino-1-(5-phospho-beta-D-ribosyl)imidazole-4-carboxamide = 5-formamido-1-(5-phospho-D-ribosyl)imidazole-4-carboxamide + (6S)-5,6,7,8-tetrahydrofolate
- PurA, Adenylosuccinate synthase (COG0104; EC 6.3.4.4): L1999_RS29405 (WP_215047312.1, 430 aa)
  IMP + L-aspartate + GTP = N(6)-(1,2-dicarboxyethyl)-AMP + GDP + phosphate + 2 H(+)
- GuaB, IMP dehydrogenase/GMP reductase (COG0516; EC 1.1.1.205): L1999_RS00075 (WP_235741760.1, 489 aa), L1999_RS18295 (WP_235739872.1, 327 aa)
  IMP + NAD(+) + H2O = XMP + NADH + H(+)
- GuaA1, GMP synthase, glutamine amidotransferase domain (COG0518; EC 6.3.5.2): L1999_RS01835 (WP_235741993.1, 512 aa)
  XMP + L-glutamine + ATP + H2O = GMP + L-glutamate + AMP + diphosphate + 2 H(+)
- GuaA2, GMP synthase, PP-ATPase domain/subunit (COG0519; EC 6.3.5.2): L1999_RS01835 (WP_235741993.1, 512 aa)
  XMP + L-glutamine + ATP + H2O = GMP + L-glutamate + AMP + diphosphate + 2 H(+)
Not found in this genome: PurP (COG1759), PurO (COG3363)
